Protein lipoylation via exogenous pathway in Xylona heveae TC161

Class: Protein modification. Proteins placed by automatic annotation (unreviewed entries).

Other members. Genes: L228DRAFT_266254 (A0A165J6L5)
